Myo-inositol degradation into D-glucuronate in Chrysochromulina tobinii

Class: Polyol metabolism. Proteins placed by automatic annotation (unreviewed entries).

Other members. Genes: Ctob_016053 (A0A0M0K5H8)
